Siroheme biosynthesis in Acinetobacter amyesii

Class: Porphyrin-containing compound metabolism. Proteins placed by automatic annotation (unreviewed entries).

Sub-pathway: precorrin-2 from uroporphyrinogen III
Step 1 of 1: uroporphyrinogen-III C-methyltransferase (EC 2.1.1.107); precorrin-2 dehydrogenase (EC 1.3.1.76); sirohydrochlorin ferrochelatase (EC 4.99.1.4). Genes: cysG (B1202_14925, A0A1T1GQY1)
  uroporphyrinogen III + 2 S-adenosyl-L-methionine = precorrin-2 + 2 S-adenosyl-L-homocysteine + H(+) [RHEA:32459]
  precorrin-2 + NAD(+) = sirohydrochlorin + NADH + 2 H(+) [RHEA:15613]
  siroheme + 2 H(+) = sirohydrochlorin + Fe(2+) [RHEA:24360]
